Pyridoxal 5'-phosphate salvage in Flavobacterium hercynium

Class: Cofactor metabolism. Proteins placed by automatic annotation (unreviewed entries).

Sub-pathway: pyridoxal 5'-phosphate from pyridoxine 5'-phosphate
Step 1 of 1: pyridoxal 5'-phosphate synthase (EC 1.4.3.5). Genes: pdxH (B0A66_19485, A0A226GU33)
  pyridoxine 5'-phosphate + O2 = pyridoxal 5'-phosphate + H2O2 [RHEA:15149]
  pyridoxamine 5'-phosphate + O2 + H2O = pyridoxal 5'-phosphate + H2O2 + NH4(+) [RHEA:15817]
